Monobactam biosynthesis - Grimontia kaedaensis
KEGG pathway gkd00261
Organism: Grimontia kaedaensis (Prokaryotes > Bacteria > other Gammaproteobacteria > Grimontia)
Genes are placed on KEGG's reference pathway by orthology. The organism may not use every step.
Class: Metabolism > Biosynthesis of other secondary metabolites

[Reactions]
- L-Aspartate => 4-Phospho-L-aspartate. ATP + L-Aspartate <=> ADP + 4-Phospho-L-aspartate (R00480, EC 2.7.2.4). Catalysed by aspartate kinase: lysC (K6Q96_01445), K6Q96_23500; bifunctional aspartokinase / homoserine dehydrogenase 1: thrA (K6Q96_14290); bifunctional aspartokinase / homoserine dehydrogenase 2: K6Q96_00915.
- Sulfate => Adenylyl sulfate. ATP + Sulfate <=> Diphosphate + Adenylyl sulfate (R00529, EC 2.7.7.4). Catalysed by sulfate adenylyltransferase subunit 1: cysN (K6Q96_01500), cysN (K6Q96_15170); sulfate adenylyltransferase subunit 2: cysD (K6Q96_01505), cysD (K6Q96_15175).
- Pyruvate + L-Aspartate 4-semialdehyde => (2S,4S)-4-Hydroxy-2,3,4,5-tetrahydrodipicolinate. L-Aspartate 4-semialdehyde + Pyruvate <=> (2S,4S)-4-Hydroxy-2,3,4,5-tetrahydrodipicolinate + H2O (R10147, EC 4.3.3.7). Catalysed by 4-hydroxy-tetrahydrodipicolinate synthase: dapA (K6Q96_03645).
- (2S,4S)-4-Hydroxy-2,3,4,5-tetrahydrodipicolinate => 2,3,4,5-Tetrahydrodipicolinate. 2,3,4,5-Tetrahydrodipicolinate + NAD+ + H2O <=> (2S,4S)-4-Hydroxy-2,3,4,5-tetrahydrodipicolinate + NADH + H+ (R04198, EC 1.17.1.8). Catalysed by 4-hydroxy-tetrahydrodipicolinate reductase: dapB (K6Q96_14070).
- (2S,4S)-4-Hydroxy-2,3,4,5-tetrahydrodipicolinate => 2,3,4,5-Tetrahydrodipicolinate. 2,3,4,5-Tetrahydrodipicolinate + NADP+ + H2O <=> (2S,4S)-4-Hydroxy-2,3,4,5-tetrahydrodipicolinate + NADPH + H+ (R04199, EC 1.17.1.8). Catalysed by 4-hydroxy-tetrahydrodipicolinate reductase: dapB.

[Other genes on the map]
- K6Q96_04285: aspartate-semialdehyde dehydrogenase [K00133; EC 1.2.1.11]
- asd (K6Q96_12030): aspartate-semialdehyde dehydrogenase [K00133; EC 1.2.1.11]
